MapMan bin: Coenzyme metabolism > NAD/NADP biosynthesis > Preiss-Handler salvage pathway > nicotinate phosphoribosyltransferase (NAPRT)
Species: Avicennia marina
Database: MapMan bin assignment (PLAZA 5.0)
Identifier: 7.9.2.2
Parent bin: Coenzyme metabolism > NAD/NADP biosynthesis > Preiss-Handler salvage pathway

Genes assigned to this bin (3):
- MSTRG.15382
- MSTRG.3431
- MSTRG.3432
